Lipoprotein biosynthesis (signal peptide cleavage) in Candidatus Electronema aureum

Class: Protein modification. Proteins placed by automatic annotation (unreviewed entries).

Other members. Genes: lspA (CDV28_12412, A0A521G0F3)
